Sterol Biosynthesis in Virgibacillus dakarensis Marseille P3469
Subsystem of EMBL GEMs Virgibacillus dakarensis Marseille P3469, a genome-scale metabolic model of Virgibacillus dakarensis Marseille P3469. It holds 6 reactions and 3 genes.
The model file names no subsystems; reactions are grouped by the subsystem or pathway that their identifiers have in BiGG, VMH, KEGG or MetaCyc, so a group may be only a fragment of its pathway.

- ATP + R Mevalonate => ADP + H+ + R 5 Phosphomevalonate in the cytosol. Mevalonate kinase  atp (EC 2.7.1.36), encoded by WP_088052019.1.
- ATP + R 5 Phosphomevalonate => ADP + R 5 Diphosphomevalonate in the cytosol. Phosphomevalonate kinase (EC 2.7.4.2), encoded by WP_088053490.1.
- ATP + R 5 Diphosphomevalonate => ADP + CO2 + Isopentenyl diphosphate + Phosphate in the cytosol. Diphosphomevalonate decarboxylase (EC 4.1.1.33), encoded by WP_088052021.1.
- CTP + R Mevalonate => CDP + H+ + R 5 Phosphomevalonate in the cytosol. Mevalonate kinase  ctp (EC 2.7.1.36), encoded by WP_088052019.1.
- GTP + R Mevalonate => GDP + H+ + R 5 Phosphomevalonate in the cytosol. Mevalonate kinase  gtp (EC 2.7.1.36), encoded by WP_088052019.1.
- UTP + R Mevalonate => H+ + UDP + R 5 Phosphomevalonate in the cytosol. Mevalonate kinase  utp (EC 2.7.1.36), encoded by WP_088052019.1.

Genes: WP_088052021.1, WP_088052019.1, WP_088053490.1